Organism: Camelina sativa
Source: PlantRegMap
Method: promoter motif matches that lie in conserved elements or pass the FunTFBS conservation filter

Targets with a functional binding site (FunTFBS) (23):
Csa01g044090, Csa03g059500, Csa03g060010, Csa05g032130, Csa07g055260, Csa07g058100, Csa07g059240, Csa08g058530, Csa09g009310, Csa09g067400, Csa09g070570, Csa13g007970, Csa14g006470, Csa14g024200, Csa16g013050, Csa16g014350, Csa16g018510, Csa16g025420, Csa16g035580, Csa17g008480, Csa17g051920, Csa19g035700, Csa20g038280

Regulon: Csa04g052000 targets
